MapMan bin: RNA processing > organelle machinery > post-transcriptional gene expression regulation
Species: Marchantia polymorpha
Database: MapMan bin assignment (PLAZA 5.0)
Identifier: 16.11.5
Parent bin: RNA processing > organelle machinery
Child terms with annotated genes: RNA processing > organelle machinery > post-transcriptional gene expression regulation > plastidial mRNA chaperone (RLSB/BSF) (1); RNA processing > organelle machinery > post-transcriptional gene expression regulation > plastidial mRNA processing factor (CRP1) (1); RNA processing > organelle machinery > post-transcriptional gene expression regulation > plastidial mRNA processing factor (PPR10) (1); RNA processing > organelle machinery > post-transcriptional gene expression regulation > plastidial transcript stability factor (HCF152) (1); RNA processing > organelle machinery > post-transcriptional gene expression regulation > plastidial transcript stability factor (HCF107) (1); RNA processing > organelle machinery > post-transcriptional gene expression regulation > plastidial RNA processing factor (PPR287) (2)

RNA processing > organelle machinery > post-transcriptional gene expression regulation > plastidial mRNA chaperone (RLSB/BSF) (1):
Mapoly0036s0031

RNA processing > organelle machinery > post-transcriptional gene expression regulation > plastidial mRNA processing factor (CRP1) (1):
- Mapoly0048s0090

RNA processing > organelle machinery > post-transcriptional gene expression regulation > plastidial mRNA processing factor (PPR10) (1):
- Mapoly0063s0054

RNA processing > organelle machinery > post-transcriptional gene expression regulation > plastidial transcript stability factor (HCF152) (1):
- Mapoly0019s0086

RNA processing > organelle machinery > post-transcriptional gene expression regulation > plastidial transcript stability factor (HCF107) (1):
Mapoly0078s0010

RNA processing > organelle machinery > post-transcriptional gene expression regulation > plastidial RNA processing factor (PPR287) (2):
- Mapoly0002s0014
- Mapoly0047s0104
